MapMan bin: Phytohormone action > cytokinin > perception and signal transduction > A-type ARR response negative regulator
Species: Panicum hallii
Database: MapMan bin assignment (PLAZA 5.0)
Identifier: 11.4.2.5
Parent bin: Phytohormone action > cytokinin > perception and signal transduction

Genes assigned to this bin (15):
Pahal.6G231700, Pahal.6G167100, Pahal.1G316300, Pahal.7G161400, Pahal.7G161000, Pahal.5G017400, Pahal.1G268300, Pahal.7G334500, Pahal.1G459500, Pahal.6G177500, Pahal.6G232200, Pahal.4G163300, Pahal.8G026300, Pahal.3G022700, Pahal.7G226100
